Fructose and mannose metabolism in unclassified Prevotella (metagenomic species pangenome msp_1014)
Subsystem of Gut microbiome atlas model msp_1014, a genome-scale metabolic model of unclassified Prevotella (metagenomic species pangenome msp_1014). It holds 13 reactions.
The model file names no subsystems; reactions are grouped by the subsystem or pathway that their identifiers have in BiGG, VMH, KEGG or MetaCyc, so a group may be only a fragment of its pathway.

- L-Rhamnose <-> L-Rhamnulose in the cytosol. L-Rhamnose ketol-isomerase (EC 5.3.1.14), no gene assigned.
- ATP + L-Rhamnulose <-> ADP + L-Rhamnulose 1-phosphate in the cytosol. ATP:L-rhamnulose 1-phosphotransferase (EC 2.7.1.5), no gene assigned.
- L-Rhamnulose 1-phosphate <-> Glycerone-phosphate + L-Lactaldehyde in the cytosol. L-Rhamnulose-1-phosphate lactaldehyde-lyase (EC 4.1.2.19), no gene assigned.
- ATP + L-Fucose <-> ADP + L-Fucose 1-phosphate in the cytosol. ATP:6-deoxy-L-galactose 1-phosphotransferase (EC 2.7.1.52), no gene assigned.
- L-Fucose <-> L-Fuculose in the cytosol. L-Fucose ketol-isomerase (EC 5.3.1.25), no gene assigned.
- H+ + D-Mannose + Protein N-pros-phosphohistidine -> D-mannose-6-phosphate + Protein histidine in the cytosol. Protein-N(pai)-phosphohistidine:sugar N(pai)-phosphotransferase (EC 2.7.1.69), no gene assigned.
- D-mannose-6-phosphate <-> D-Mannose1-phosphate in the cytosol. D-Mannose 6-phosphate 1,6-phosphomutase (EC 5.4.2.8), no gene assigned.
- GTP + D-Mannose1-phosphate <-> PPi + GDP-mannose in the cytosol. GTP:alpha-D-mannose-1-phosphate guanylyltransferase (EC 2.7.7.13), no gene assigned.
- GDP-mannose -> H2O + GDP-4-dehydro-D-rhamnose in the cytosol. GDPmannose 4,6-hydro-lyase (EC 4.2.1.47), no gene assigned.
- NADPH + H+ + GDP-4-dehydro-D-rhamnose -> NADP + GDP-L-fucose in the cytosol. GDP-L-fucose:NADP+ 4-oxidoreductase (3,5-epimerizing) (EC 1.1.1.271), no gene assigned.
- H+ + D-Mannitol + Protein N-pros-phosphohistidine -> D-mannitol-1-phosphate + Protein histidine in the cytosol. Protein-N(pai)-phosphohistidine:sugar N(pai)-phosphotransferase (EC 2.7.1.69), no gene assigned.
- H+ + D-Fructose + Protein N-pros-phosphohistidine -> D-fructose-1-phosphate + Protein histidine in the cytosol. Protein-N(pai)-phosphohistidine:sugar N(pai)-phosphotransferase (EC 2.7.1.69), no gene assigned.
- D-fructose-1-phosphate -> Glycerone-phosphate + D-Glyceraldehyde in the cytosol. D-Fructose 1-phosphate D-glyceraldehyde-3-phosphate-lyase (EC 4.1.2.13), no gene assigned.